Pathway: Inositol phosphate metabolism - Streptomyces albus
KEGG pathway sals00562
Organism: Streptomyces albus (Prokaryotes > Bacteria > Actinomycetota > Streptomyces)
Projected from a reference pathway through KEGG orthologs, so not all of it need apply to this organism.
Class: Metabolism > Carbohydrate metabolism

Reactions
  1D-myo-Inositol 3-phosphate => myo-Inositol. 1D-myo-Inositol 3-phosphate + H2O <=> myo-Inositol + Orthophosphate (R01187, EC 3.1.3.25). Catalysed by myo-inositol-1(or 4)-monophosphatase: SLNWT_1405.
  1-Phosphatidyl-D-myo-inositol => Inositol 1-phosphate. 1-Phosphatidyl-D-myo-inositol + H2O <=> Inositol 1-phosphate + 1,2-Diacyl-sn-glycerol (R03332, EC 3.1.4.3). Catalysed by phospholipase C: SLNWT_0477.
  Inositol 1-phosphate => myo-Inositol. Inositol 1-phosphate + H2O <=> myo-Inositol + Orthophosphate (R01185, EC 3.1.3.25). Catalysed by myo-inositol-1(or 4)-monophosphatase: SLNWT_1405.
  1D-myo-Inositol 3-phosphate => 1-Phosphatidyl-1D-myo-inositol 3-phosphate. 1D-myo-Inositol 3-phosphate + CDP-diacylglycerol <=> 1-Phosphatidyl-1D-myo-inositol 3-phosphate + CMP (R13328, EC 2.7.8.-). Catalysed by phosphatidylinositol phosphate synthase: SLNWT_6407.
  myo-Inositol 4-phosphate => myo-Inositol. myo-Inositol 4-phosphate + H2O <=> myo-Inositol + Orthophosphate (R01186, EC 3.1.3.25). Catalysed by myo-inositol-1(or 4)-monophosphatase: SLNWT_1405.
  D-Glucose 6-phosphate <=> 1D-myo-Inositol 3-phosphate (R07324, EC 5.5.1.4). Catalysed by myo-inositol-1-phosphate synthase: SLNWT_3661, SLNWT_5145.
